Various types of N-glycan biosynthesis - Tinamus guttatus (white-throated tinamou)
KEGG pathway tgt00513
Organism: Tinamus guttatus (white-throated tinamou) (Eukaryotes > Animals > Birds > Palaeognathae)
Projected from a reference pathway through KEGG orthologs, so not all of it need apply to this organism.
Only part of this genome's gene assignments is listed here.
Class: Metabolism > Glycan biosynthesis and metabolism

Reactions:
(Glc)3 (GlcNAc)2 (Man)9 (PP-Dol)1 + Protein asparagine => Dolichyl diphosphate + (Glc)3 (GlcNAc)2 (Man)9 (Asn)1. Protein asparagine + G00008 <=> Dolichyl diphosphate + G00009 (R05976, EC 2.4.99.18). Catalysed by dolichyl-diphosphooligosaccharide---protein glycosyltransferase: STT3B (104568394); dolichyl-diphosphooligosaccharide---protein glycosyltransferase subunit 1 (ribophorin I): RPN1 (104565891); dolichyl-diphosphooligosaccharide---protein glycosyltransferase subunit 2 (ribophorin II): RPN2 (104568543); dolichyl-diphosphooligosaccharide---protein glycosyltransferase subunit DAD1/OST2: DAD1 (104567291); dolichyl-diphosphooligosaccharide---protein glycosyltransferase subunit DDOST/WBP1: DDOST (104566902); dolichyl-diphosphooligosaccharide---protein glycosyltransferase subunit MAGT1/TUSC3: TUSC3 (104571891), MAGT1 (104575401); oligosaccharyltransferase complex subunit OSTC: OSTC (104578544); transmembrane protein 258: TMEM258 (104578816); dolichyl-diphosphooligosaccharide--protein glycosyltransferase subunit KCP2: KRTCAP2 (104569653).
(GlcNAc)2 (Man)9 (Asn)1 => (GlcNAc)2 (Man)8 (Asn)1. H2O + G00011 <=> D-Mannose + G10694 (R06722, EC 3.2.1.209). Catalysed by endoplasmic reticulum Man9GlcNAc2 1,2-alpha-mannosidase: MAN1B1 (104573516).
(GlcNAc)2 (Man)8 (Asn)1 => (GlcNAc)2 (Man)5 (Asn)1. G10694 + 3 H2O <=> G00012 + 3 D-Mannose (R12479, EC 3.2.1.113). Catalysed by mannosyl-oligosaccharide alpha-1,2-mannosidase: MAN1A1 (104570764), MAN1A2 (104576499), MAN1C1 (104581097).
(GlcNAc)3 (Man)5 (Asn)1 => (GlcNAc)3 (Man)3 (Asn)1. G00013 + 2 H2O <=> G00014 + 2 alpha-D-Mannose (R05984, EC 3.2.1.114). Catalysed by alpha-mannosidase II: MAN2A1 (104580109).
(GlcNAc)4 (Man)3 (Asn)1 => Core fucose. GDP-L-fucose + G00015 <=> GDP + Core fucose (R05988, EC 2.4.1.68). Catalysed by glycoprotein 6-alpha-L-fucosyltransferase: FUT8 (104571234).
Core fucose => (Gal)2 (GlcNAc)4 (LFuc)1 (Man)3 (Asn)1. 2 UDP-D-galactose + Core fucose <=> 2 UDP + G00017 (R05989, EC 2.4.1.38). Catalysed by beta-1,4-galactosyltransferase 1: B4GALT1 (104578635); beta-1,4-galactosyltransferase 3: B4GALT3 (104566933).
(GlcNAc)3 (Man)3 (Asn)1 => (GlcNAc)3 (LFuc)1 (Man)3 (Asn)1. GDP-L-fucose + G00014 <=> GDP + G10770 (R09319, EC 2.4.1.68). Catalysed by glycoprotein 6-alpha-L-fucosyltransferase: FUT8.
(Gal)1 (GlcNAc)3 (LFuc)1 (Man)3 (Asn)1 => (Gal)1 (GlcNAc)2 (LFuc)1 (Man)3 (Asn)1. G13057 + H2O <=> N-Acetyl-D-glucosamine + G13058 (R09323, EC 3.2.1.52). Catalysed by hexosaminidase: HEXD (104570982).
UDP-N-acetyl-D-glucosamine + N-Acetyl-D-glucosaminyldiphosphodolichol <=> UDP + N,N'-Chitobiosyldiphosphodolichol (R05970, EC 2.4.1.141). Catalysed by beta-1,4-N-acetylglucosaminyltransferase: ALG13 (104579975); beta-1,4-N-acetylglucosaminyltransferase: ALG14 (104580878).
GDP-D-mannose + N,N'-Chitobiosyldiphosphodolichol <=> GDP + G00003 (R05972, EC 2.4.1.142). Catalysed by beta-1,4-mannosyltransferase: ALG1 (104570251).
GDP-D-mannose + G00003 <=> GDP + G00004 (R05973, EC 2.4.1.132). Catalysed by alpha-1,3/alpha-1,6-mannosyltransferase: ALG2 (104572970).
UDP-N-acetyl-D-glucosamine + G00015 <=> UDP + G00020 (R05987, EC 2.4.1.145). Catalysed by alpha-1,3-mannosylglycoprotein beta-1,4-N-acetylglucosaminyltransferase A/B: MGAT4A (104570776), MGAT4B (104571335), MGAT4D (104572527).
G00005 + GDP-D-mannose <=> G10526 + GDP (R06127, EC 2.4.1.131). Catalysed by alpha-1,2-mannosyltransferase: ALG11 (104572547).
G10526 + GDP-D-mannose <=> G00006 + GDP (R06128, EC 2.4.1.131). Catalysed by alpha-1,2-mannosyltransferase: ALG11.
GDP-D-mannose + G00004 <=> GDP + G00005 (R06238, EC 2.4.1.257). Catalysed by alpha-1,3/alpha-1,6-mannosyltransferase: ALG2.
Dolichyl phosphate D-mannose + G00006 <=> Dolichyl phosphate + G10595 (R06258, EC 2.4.1.258). Catalysed by alpha-1,3-mannosyltransferase: ALG3 (104578248).
Dolichyl phosphate D-mannose + G10596 <=> Dolichyl phosphate + G10597 (R06260, EC 2.4.1.260). Catalysed by alpha-1,6-mannosyltransferase: ALG12 (104568650).
Dolichyl phosphate D-mannose + G10597 <=> Dolichyl phosphate + G00007 (R06261, EC 2.4.1.261). Catalysed by alpha-1,2-mannosyltransferase: 104572272.

Interactions and regulation (reference wiring, genes placed by orthology):
MAN1B1 is linked to MAN1A1/MAN1A2/MAN1C1 (relation type not given).

Other genes on the map:
ST3GAL3 (104569515): CMP-N-acetylneuraminate-beta-1,4-galactoside alpha-2,3-sialyltransferase [K00781; EC 2.4.3.6]
B4GALNT3 (104575866): beta-1,4-N-acetylgalactosaminyltransferase 3 [K09656; EC 2.4.1.244]
B4GALNT4 (104574676): N-acetyl-beta-glucosaminyl-glycoprotein 4-beta-N-acetylgalactosaminyltransferase 1 [K09657; EC 2.4.1.244]
CHST8 (104566693): carbohydrate 4-sulfotransferase 8 [K09672; EC 2.8.2.-]
CHST9 (104571622): carbohydrate 4-sulfotransferase 9 [K09673; EC 2.8.2.-]
HEXB (104576128): LOW QUALITY PROTEIN: beta-hexosaminidase subunit beta [K12373; EC 3.2.1.52]
HEXA (104576863): beta-hexosaminidase subunit alpha [K12373; EC 3.2.1.52]
MGAT4C (104568398): alpha-1,3-mannosyl-glycoprotein 4-beta-N-acetylglucosaminyltransferase C [K13748; EC 2.4.1.201, 2.4.1.145]
104572580: alpha-1,3-mannosyl-glycoprotein 4-beta-N-acetylglucosaminyltransferase C-like [K13748; EC 2.4.1.201, 2.4.1.145]

Modules complete in this genome:
N-glycosylation by oligosaccharyltransferase (M00072)
